# Alagille syndrome pathway

Organism: Heterocephalus glaber
Source: Rat Genome Database Pathway Ontology annotations
Evidence codes: ISO sequence orthology

Alagille syndrome is a developmental disease characterized by defects in heart, as well as liver, skeleton and eye. Abnormalities of the central nervous system are also found. The disease is associated with mutations across the entire Jag1 gene.

Genes annotated directly (1):
- Jag1 (jagged canonical Notch ligand 1): ISO PMID:15057910

Identifier: PW:0000349
Parent terms: is a congenital heart defects pathway
